Thiamine diphosphate biosynthesis in Pandoraea thiooxydans

Class: Cofactor biosynthesis. Proteins placed by automatic annotation (unreviewed entries).

Sub-pathway: thiamine diphosphate from thiamine phosphate
Step 1 of 1: thiamine-phosphate kinase (EC 2.7.4.16). Genes: thiL (ABW99_13665, A0A0G3F0Q6)
  thiamine phosphate + ATP = thiamine diphosphate + ADP [RHEA:15913]

Not placed at a step:
Member: phosphomethylpyrimidine synthase (EC 4.1.99.17). Genes: thiC (ABW99_01015, A0A0G3EJ25)
  5-amino-1-(5-phospho-beta-D-ribosyl)imidazole + S-adenosyl-L-methionine = 4-amino-2-methyl-5-(phosphooxymethyl)pyrimidine + CO + 5'-deoxyadenosine + formate + L-methionine + 3 H(+) [RHEA:24840]
Member: thiazole synthase (EC 2.8.1.10). Genes: thiG (ABW99_18325, A0A0G3ESA8)
  [ThiS sulfur-carrier protein]-C-terminal-Gly-aminoethanethioate + 2-iminoacetate + 1-deoxy-D-xylulose 5-phosphate = [ThiS sulfur-carrier protein]-C-terminal Gly-Gly + 2-[(2R,5Z)-2-carboxy-4-methylthiazol-5(2H)-ylidene]ethyl phosphate + 2 H2O + H(+) [RHEA:26297]
Other members. Genes: ABW99_08450 (A0A0G3EMM8), ABW99_13255 (A0A0G3EWC6)
